UMP biosynthesis via de novo pathway in Solimonas aquatica

Class: Pyrimidine metabolism. Proteins placed by automatic annotation (unreviewed entries).

Sub-pathway: (S)-dihydroorotate from bicarbonate
Step 1 of 3: carbamoyl-phosphate synthase (glutamine-hydrolyzing) (EC 6.3.5.5); glutaminase (EC 3.5.1.2). Genes: carA (SAMN04488038_109166, A0A1H9I3P6)
  hydrogencarbonate + L-glutamine + 2 ATP + H2O = carbamoyl phosphate + L-glutamate + 2 ADP + phosphate + 2 H(+) [RHEA:18633]
  L-glutamine + H2O = L-glutamate + NH4(+) [RHEA:15889]
Step 1 of 3: carbamoyl-phosphate synthase (glutamine-hydrolyzing) (EC 6.3.5.5); carbamoyl-phosphate synthase (ammonia) (EC 6.3.4.16). Genes: carB (SAMN04488038_109164, A0A1H9I3V5)
  hydrogencarbonate + L-glutamine + 2 ATP + H2O = carbamoyl phosphate + L-glutamate + 2 ADP + phosphate + 2 H(+) [RHEA:18633]
  hydrogencarbonate + NH4(+) + 2 ATP = carbamoyl phosphate + 2 ADP + phosphate + 2 H(+) [RHEA:18029]
Step 2 of 3: aspartate carbamoyltransferase (EC 2.1.3.2). Genes: pyrB (SAMN04488038_11078, A0A1H9IKP9)
  carbamoyl phosphate + L-aspartate = N-carbamoyl-L-aspartate + phosphate + H(+) [RHEA:20013]

Sub-pathway: orotate from (S)-dihydroorotate (quinone route)
Step 1 of 1: dihydroorotate dehydrogenase (quinone) (EC 1.3.5.2). Genes: pyrD (SAMN04488038_113137, A0A1H9KJC2)
  (S)-dihydroorotate + a quinone = orotate + a quinol [RHEA:30187]

Sub-pathway: UMP from orotate
Step 1 of 2: orotate phosphoribosyltransferase (EC 2.4.2.10). Genes: pyrE (SAMN04488038_107114, A0A1H9GL40)
  orotidine 5'-phosphate + diphosphate = orotate + 5-phospho-alpha-D-ribose 1-diphosphate [RHEA:10380]
Step 2 of 2: orotidine-5'-phosphate decarboxylase (EC 4.1.1.23). Genes: pyrF (SAMN04488038_105189, A0A1H9EXC0)
  orotidine 5'-phosphate + H(+) = UMP + CO2 [RHEA:11596]
